A KEGG organism pathway
Organism: Kaistella sp. 97-N-M2 (Prokaryotes > Bacteria > Bacteroidota > Kaistella)
Projected from a reference pathway through KEGG orthologs, so not all of it need apply to this organism.
Only part of this genome's gene assignments is listed here.

Reactions
- UDP-N-acetyl-alpha-D-glucosamine => UDP-N-acetyl-3-(1-carboxyvinyl)-D-glucosamine. Phosphoenolpyruvate + UDP-N-acetyl-alpha-D-glucosamine <=> UDP-N-acetyl-3-(1-carboxyvinyl)-D-glucosamine + Orthophosphate (R00660, EC 2.5.1.7). Catalysed by UDP-N-acetylglucosamine 1-carboxyvinyltransferase: murA (L0B70_02075).
- UDP-N-acetyl-3-(1-carboxyvinyl)-D-glucosamine => UDP-N-acetylmuramate. UDP-N-acetylmuramate + NAD+ <=> UDP-N-acetyl-3-(1-carboxyvinyl)-D-glucosamine + NADH + H+ (R03191, EC 1.3.1.98). Catalysed by UDP-N-acetylmuramate dehydrogenase: murB (L0B70_03145).
- UDP-N-acetylmuramate => UDP-N-acetylmuramoyl-L-alanine. ATP + UDP-N-acetylmuramate + L-Alanine <=> ADP + Orthophosphate + UDP-N-acetylmuramoyl-L-alanine (R03193, EC 6.3.2.8). Catalysed by UDP-N-acetylmuramate--alanine ligase: murC (L0B70_05330).
- UDP-N-acetylmuramoyl-L-alanine => UDP-N-acetylmuramoyl-L-alanyl-D-glutamate. ATP + UDP-N-acetylmuramoyl-L-alanine + D-Glutamate <=> ADP + Orthophosphate + UDP-N-acetylmuramoyl-L-alanyl-D-glutamate (R02783, EC 6.3.2.9). Catalysed by UDP-N-acetylmuramoylalanine--D-glutamate ligase: murD (L0B70_05315).
- UDP-N-acetylmuramoyl-L-alanyl-gamma-D-glutamyl-L-lysine + D-Alanyl-D-alanine => UDPMurNAc(oyl-L-Ala-D-gamma-Glu-L-Lys-D-Ala-D-Ala). ATP + UDP-N-acetylmuramoyl-L-alanyl-gamma-D-glutamyl-L-lysine + D-Alanyl-D-alanine <=> ADP + Orthophosphate + UDPMurNAc(oyl-L-Ala-D-gamma-Glu-L-Lys-D-Ala-D-Ala) (R04573, EC 6.3.2.10). Catalysed by UDP-N-acetylmuramoyl-tripeptide--D-alanyl-D-alanine ligase: murF (L0B70_09575).
- UDPMurNAc(oyl-L-Ala-D-gamma-Glu-L-Lys-D-Ala-D-Ala) + di-trans,poly-cis-Undecaprenyl phosphate => MurAc(oyl-L-Ala-D-gamma-Glu-L-Lys-D-Ala-D-Ala)-diphospho-undecaprenol. UDPMurNAc(oyl-L-Ala-D-gamma-Glu-L-Lys-D-Ala-D-Ala) + di-trans,poly-cis-Undecaprenyl phosphate <=> UMP + MurAc(oyl-L-Ala-D-gamma-Glu-L-Lys-D-Ala-D-Ala)-diphospho-undecaprenol (R05629, EC 2.7.8.13). Catalysed by phospho-N-acetylmuramoyl-pentapeptide-transferase: mraY (L0B70_05310).
- MurAc(oyl-L-Ala-D-gamma-Glu-L-Lys-D-Ala-D-Ala)-diphospho-undecaprenol => Undecaprenyl-diphospho-N-acetylmuramoyl-(N-acetylglucosamine)-L-alanyl-gamma-D-glutamyl-L-lysyl-D-alanyl-D-alanine. MurAc(oyl-L-Ala-D-gamma-Glu-L-Lys-D-Ala-D-Ala)-diphospho-undecaprenol + UDP-N-acetyl-alpha-D-glucosamine <=> Undecaprenyl-diphospho-N-acetylmuramoyl-(N-acetylglucosamine)-L-alanyl-gamma-D-glutamyl-L-lysyl-D-alanyl-D-alanine + UDP (R05662, EC 2.4.1.227). Catalysed by UDP-N-acetylglucosamine--N-acetylmuramyl-(pentapeptide) pyrophosphoryl-undecaprenol N-acetylglucosamine transferase: murG (L0B70_05325).
- UDP-N-acetylmuramoyl-L-alanyl-gamma-D-glutamyl-meso-2,6-diaminopimelate + D-Alanyl-D-alanine => UDP-N-acetylmuramoyl-L-alanyl-D-glutamyl-6-carboxy-L-lysyl-D-alanyl-D-alanine. ATP + UDP-N-acetylmuramoyl-L-alanyl-gamma-D-glutamyl-meso-2,6-diaminopimelate + D-Alanyl-D-alanine <=> ADP + Orthophosphate + UDP-N-acetylmuramoyl-L-alanyl-D-glutamyl-6-carboxy-L-lysyl-D-alanyl-D-alanine (R04617, EC 6.3.2.10). Catalysed by UDP-N-acetylmuramoyl-tripeptide--D-alanyl-D-alanine ligase: murF.
- UDP-N-acetylmuramoyl-L-alanyl-D-glutamyl-6-carboxy-L-lysyl-D-alanyl-D-alanine + di-trans,poly-cis-Undecaprenyl phosphate => Undecaprenyl-diphospho-N-acetylmuramoyl-L-alanyl-D-glutamyl-meso-2,6-diaminopimeloyl-D-alanyl-D-alanine. UDP-N-acetylmuramoyl-L-alanyl-D-glutamyl-6-carboxy-L-lysyl-D-alanyl-D-alanine + di-trans,poly-cis-Undecaprenyl phosphate <=> UMP + Undecaprenyl-diphospho-N-acetylmuramoyl-L-alanyl-D-glutamyl-meso-2,6-diaminopimeloyl-D-alanyl-D-alanine (R05630, EC 2.7.8.13). Catalysed by phospho-N-acetylmuramoyl-pentapeptide-transferase: mraY.
- Undecaprenyl-diphospho-N-acetylmuramoyl-L-alanyl-D-glutamyl-meso-2,6-diaminopimeloyl-D-alanyl-D-alanine => Undecaprenyl-diphospho-N-acetylmuramoyl-(N-acetylglucosamine)-L-alanyl-D-glutamyl-meso-2,6-diaminopimeloyl-D-alanyl-D-alanine. Undecaprenyl-diphospho-N-acetylmuramoyl-L-alanyl-D-glutamyl-meso-2,6-diaminopimeloyl-D-alanyl-D-alanine + UDP-N-acetyl-alpha-D-glucosamine <=> Undecaprenyl-diphospho-N-acetylmuramoyl-(N-acetylglucosamine)-L-alanyl-D-glutamyl-meso-2,6-diaminopimeloyl-D-alanyl-D-alanine + UDP (R05032, EC 2.4.1.227). Catalysed by UDP-N-acetylglucosamine--N-acetylmuramyl-(pentapeptide) pyrophosphoryl-undecaprenol N-acetylglucosamine transferase: murG.
- UDP-N-acetyl-3-(1-carboxyvinyl)-D-glucosamine => UDP-N-acetylmuramate. UDP-N-acetylmuramate + NADP+ <=> UDP-N-acetyl-3-(1-carboxyvinyl)-D-glucosamine + NADPH + H+ (R03192, EC 1.3.1.98). Catalysed by UDP-N-acetylmuramate dehydrogenase: murB.
- di-trans,poly-cis-Undecaprenyl diphosphate => di-trans,poly-cis-Undecaprenyl phosphate. di-trans,poly-cis-Undecaprenyl diphosphate + H2O <=> di-trans,poly-cis-Undecaprenyl phosphate + Orthophosphate (R05627, EC 3.6.1.27). Catalysed by undecaprenyl-diphosphatase: L0B70_09770.

Other genes on the map
- L0B70_05300: PASTA domain-containing protein [K03587; EC 3.4.16.4]
- L0B70_05320: FtsW/RodA/SpoVE family cell cycle protein [K03588; EC 2.4.99.28]
- mtgA (L0B70_01230): peptidoglycan glycosyltransferase [K03814; EC 2.4.99.28]
- L0B70_05785: transglycosylase domain-containing protein [K05366; EC 2.4.99.28, 3.4.16.4]
- rodA (L0B70_05860): peptidoglycan glycosyltransferase [K05837; EC 2.4.99.28]
- dacB (L0B70_00860): serine-type D-Ala-D-Ala carboxypeptidase/endopeptidase (penicillin-binding protein 4) [K07259; EC 3.4.16.4, 3.4.21.-]
- dacB (L0B70_10225): serine-type D-Ala-D-Ala carboxypeptidase/endopeptidase (penicillin-binding protein 4) [K07259; EC 3.4.16.4, 3.4.21.-]

Name of this pathway: Peptidoglycan biosynthesis - Kaistella sp. 97-N-M2
KEGG pathway kaq00550
Class: Metabolism > Glycan biosynthesis and metabolism
